3-phenylpropanoate degradation in Xanthobacter versatilis

Class: Aromatic compound metabolism. Proteins placed by automatic annotation (unreviewed entries).

Member: 2-hydroxy-6-oxonona-2,4-dienedioate hydrolase (EC 3.7.1.14). Genes: mhpC (Xaut_0935, A7IDU3)
  (2Z,4E,7E)-2-hydroxy-6-oxonona-2,4,7-trienedioate + H2O = (2Z)-2-hydroxypenta-2,4-dienoate + fumarate + H(+) [RHEA:34191]
  (2Z,4E)-2-hydroxy-6-oxonona-2,4-dienedioate + H2O = (2Z)-2-hydroxypenta-2,4-dienoate + succinate + H(+) [RHEA:34187]
